A KEGG organism pathway
Organism: Celeribacter baekdonensis (Prokaryotes > Bacteria > Alphaproteobacteria > Celeribacter)
Derived from the reference map by orthology, which does not show that the pathway is active here.
Only part of this genome's gene assignments is listed here.

Reactions
  Acetyl-CoA <=> Acetoacetyl-CoA. 2 Acetyl-CoA <=> CoA + Acetoacetyl-CoA (R00238, EC 2.3.1.9). Catalysed by acetyl-CoA C-acetyltransferase: DA792_01120, DA792_12860, DA792_15810, DA792_18280, DA792_18680, DA792_21120.
  D-Glyceraldehyde 3-phosphate + Pyruvate <=> 1-Deoxy-D-xylulose 5-phosphate. Pyruvate + D-Glyceraldehyde 3-phosphate <=> 1-Deoxy-D-xylulose 5-phosphate + CO2 (R05636, EC 2.2.1.7). Catalysed by 1-deoxy-D-xylulose-5-phosphate synthase: dxs (DA792_16310).
  4-(Cytidine 5'-diphospho)-2-C-methyl-D-erythritol => 2-Phospho-4-(cytidine 5'-diphospho)-2-C-methyl-D-erythritol. 4-(Cytidine 5'-diphospho)-2-C-methyl-D-erythritol + ATP <=> 2-Phospho-4-(cytidine 5'-diphospho)-2-C-methyl-D-erythritol + ADP (R05634, EC 2.7.1.148). Catalysed by 4-diphosphocytidyl-2-C-methyl-D-erythritol kinase: DA792_18645.

Name of this pathway: Terpenoid backbone biosynthesis - Celeribacter baekdonensis
KEGG pathway cbak00900
Class: Metabolism > Metabolism of terpenoids and polyketides
